Organism: Candidatus Aenigmarchaeota archaeon, genome GCA_016432325.1 (Other_Archaea); 12 of 21 orthologous groups of one pathway present.

- SUI1, Translation initiation factor 1 (eIF-1/SUI1) (COG0023): HYS81_00455 (QQG40311.1, 108 aa)
- Efp, Translation elongation factor P (EF-P)/translation initiation factor 5A (eIF-5A) (COG0231): HYS81_04100 (QQG39534.1, 130 aa)
- InfA, Translation initiation factor IF-1 (COG0361): HYS81_05425 (QQG39772.1, 102 aa)
- FusA, Translation elongation factor EF-G, a GTPase (COG0480): HYS81_03575 (QQG39440.1, 732 aa)
- InfB, Translation initiation factor IF-2, a GTPase (COG0532): HYS81_02500 (QQG40255.1, 574 aa)
- SUI2, Translation initiation factor 2, alpha subunit (eIF-2alpha) (COG1093): HYS81_02390 (QQG40235.1, 256 aa)
- eRF1, Peptide chain release factor 1 (eRF1) (COG1503): HYS81_03560 (QQG39437.1, 407 aa), HYS81_05290 (QQG39747.1, 195 aa)
- GCD7, Translation initiation factor 2, beta subunit (eIF-2beta)/eIF-5 N-terminal domain (COG1601): HYS81_03760 (QQG39474.1, 134 aa)
- TIF6, Translation initiation factor 6 (eIF-6) (COG1976): HYS81_00040 (QQG39799.1, 229 aa)
- EFB1, Translation elongation factor EF-1beta (COG2092): HYS81_03140 (QQG39359.1, 86 aa)
- TEF1, Translation elongation factor EF-1alpha (GTPase) (COG5256): HYS81_04455 (QQG40333.1, 422 aa)
- GCD11, Translation initiation factor 2, gamma subunit (eIF-2gamma, GTPase) (COG5257): HYS81_00355 (QQG40310.1, 406 aa)
Not found in this genome: TufA (COG0050), Pth (COG0193), PrfA (COG0216), Tsf (COG0264), InfC (COG0290), GCD2 (COG1184), PrfB (COG1186), SelB (COG3276), PrfC (COG4108)

Pathway or system: Translation factors.
